# Efferocytosis - Limimaricola variabilis
KEGG pathway lvr04148
Organism: Limimaricola variabilis (Prokaryotes > Bacteria > Alphaproteobacteria > Limimaricola)
The steps and any description are KEGG's general ones. This genome's genes are matched to them by orthology.
Class: Cellular Processes > Transport and catabolism

## Genes
* rocF (T8T21_04515): arginase [K01476; EC 3.5.3.1]
* T8T21_07620: alanine racemase [K01581; EC 4.1.1.17]
* T8T21_06465: type III PLP-dependent enzyme [K01581; EC 4.1.1.17]
* petA (T8T21_10600): ubiquinol-cytochrome c reductase iron-sulfur subunit [K00411; EC 7.1.1.8]
